Pathway: Phenazine biosynthesis - Kovacikia minuta
KEGG pathway kov00405
Organism: Kovacikia minuta (Prokaryotes > Bacteria > Cyanobacteriota > Kovacikia)
Projected from a reference pathway through KEGG orthologs, so not all of it need apply to this organism.
Class: Metabolism > Biosynthesis of other secondary metabolites

## Reactions
(5S,6S)-6-Amino-5-hydroxycyclohexa-1,3-diene-1-carboxylate <=> (1R,6S)-6-Amino-5-oxocyclohex-2-ene-1-carboxylate (R09707, EC 5.3.3.17). Catalysed by trans-2,3-dihydro-3-hydroxyanthranilate isomerase: K9N68_22030.
Chorismate => Anthranilate. Chorismate + L-Glutamine <=> Anthranilate + Pyruvate + L-Glutamate (R00986, EC 4.1.3.27). Catalysed by anthranilate synthase component I: K9N68_07390; anthranilate synthase component II: K9N68_05435.
